MapMan bin: Chromatin organisation > nucleosome remodeling > SWR1 chromatin remodeling complex > SWR1/NuA4-complexes shared module > component ARP4
Species: Zostera marina
Database: MapMan bin assignment (PLAZA 5.0)
Identifier: 12.4.4.7.1
Parent bin: Chromatin organisation > nucleosome remodeling > SWR1 chromatin remodeling complex > SWR1/NuA4-complexes shared module

Genes assigned to this bin (1):
- Zosma06g05040
